# AT2G03500 targets

Organism: Arabidopsis thaliana
Source: PlantRegMap
Method: promoter scan with the factor's binding motif, no further support

Genes with the motif in their promoter (148):
ACX6, AHG11, APR1, ARF17, AT1G07940, AT1G15120, AT1G16445, AT1G19200, AT1G28135, AT1G34041, AT1G34630, AT1G50659, AT1G52460, AT1G52470, AT1G54620, AT1G55700, AT1G57720, AT1G61410, AT1G61415, AT1G62301, AT1G64470, AT1G66300, AT1G66553, AT1G70640, AT1G71520,
AT1G73325, AT1G78150, AT1G79060, AT2G15690, AT2G16595, AT2G17660, AT2G18670, AT2G19180, AT2G23171, AT2G28920, AT2G29810, AT2G30300, AT2G30530, AT2G32470, AT2G33160, AT2G33250, AT2G34360, AT2G34810, AT2G35733, AT2G35738, AT2G42885, AT3G03773, AT3G04210, AT3G04760, AT3G05425,
AT3G05430, AT3G09360, AT3G10195, AT3G10200, AT3G10210, AT3G11591, AT3G12502, AT3G15630, AT3G23170, AT3G27860, AT3G33187, AT3G49551, AT3G49744, AT3G53360, AT3G53840, AT3G55710, AT3G62640, AT3G62650, AT4G03450, AT4G08360, AT4G17483, AT4G19500, AT4G19620, AT4G29110, AT4G29970,
AT4G32970, AT4G37250, AT4G39630, AT5G09570, AT5G14330, AT5G15420, AT5G17340, AT5G19095, AT5G20885, AT5G28300, AT5G38180, AT5G38720, AT5G38730, AT5G46140, AT5G47210, AT5G48775, AT5G56570, AT5G56730, AT5G62730, ATM1, ATNTT2, ATPMEPCRC, CPK21, CSDP1, CXIP4,
CYP71B4, DGK3, DGK5, DIN2, EC1.2, EMB2804, ERF15, EXPA2, FAD6, FC2, FUS9, GGT1, HAG1, IWS1, LEJ1, MCC1, MET1, MGD2, MHK, MIR826a, NF-YA4, PAA1, PAO1, PAP16, PAP25,
PAP8, PDE345, PFK7, PIRL6, PRA1.B4, PRXCB, PUP14, RAB11c, RLP50, RPF2, RR22, RTFL12, SIZ1, SRPK4, STV1, TAO1, TBL11, TRP1, UBQ7, UGT76D1, UK/UPRT1, UMAMIT38, XID

Family: G2-like
Product: Homeodomain-like superfamily protein
